MapMan bin: Protein biosynthesis > organelle machinery > mitochondrial ribosome > large ribosomal subunit proteome > component mtRPL16
Species: Quercus lobata
Database: MapMan bin assignment (PLAZA 5.0)
Identifier: 17.7.1.1.15
Parent bin: Protein biosynthesis > organelle machinery > mitochondrial ribosome > large ribosomal subunit proteome

Genes assigned to this bin (1):
- QL07p023375
